Transport, extracellular in Dorea formicigenerans ERR2221275 (part 2 of 2)
Subsystem of AGORA2 Dorea formicigenerans ERR2221275, a genome-scale metabolic model of Dorea formicigenerans ERR2221275, version 2.01. It holds 135 reactions and 105 genes.

- Glycine [extracellular space] + Sodium [extracellular space] <-> Glycine [cytosol] + Sodium [cytosol]. glycine reversible transport via sodium symport, encoded by ERR2221275.contigs.RAST.CDS.1084 or ERR2221275.contigs.RAST.CDS.1085.
- H2O [extracellular space] <-> H2O [cytosol]. H2O Transport via Diffusion, no gene assigned.
- Hydrogen [cytosol] <-> Hydrogen [extracellular space]. hydrogen transport, no gene assigned.
- ATP [cytosol] + H2O [cytosol] + Protoheme [extracellular space] -> ADP [cytosol] + H+ [cytosol] + Protoheme [cytosol] + phosphate [cytosol]. Heme transport via ABC system (EC 3.6.3.41), no gene assigned.
- ATP [cytosol] + H2O [cytosol] + hexanesulfonate [extracellular space] -> ADP [cytosol] + H+ [cytosol] + hexanesulfonate [cytosol] + phosphate [cytosol]. hexanesulfonate transport via ABC system, encoded by ERR2221275.contigs.RAST.CDS.728 and unknown gene and ERR2221275.contigs.RAST.CDS.731.
- ATP [cytosol] + H2O [cytosol] + Hg2+ [cytosol] -> ADP [cytosol] + H+ [cytosol] + Hg2+ [extracellular space] + phosphate [cytosol]. Mercury (Hg+2) ABC transporter, encoded by ERR2221275.contigs.RAST.CDS.1847 or ERR2221275.contigs.RAST.CDS.1301 or ERR2221275.contigs.RAST.CDS.1551 or ERR2221275.contigs.RAST.CDS.1299 or ERR2221275.contigs.RAST.CDS.1845 or ERR2221275.contigs.RAST.CDS.68 or ERR2221275.contigs.RAST.CDS.1558 or ERR2221275.contigs.RAST.CDS.118.
- ATP [cytosol] + H2O [cytosol] + L-histidine [extracellular space] -> ADP [cytosol] + H+ [cytosol] + L-histidine [cytosol] + phosphate [cytosol]. L-histidine transport via ABC system (EC 3.6.3.21), encoded by ERR2221275.contigs.RAST.CDS.1088.
- Hypoxanthine [extracellular space] <-> Hypoxanthine [cytosol]. Hypoxanthine Transport, encoded by ERR2221275.contigs.RAST.CDS.2408.
- ATP [cytosol] + H2O [cytosol] + L-isoleucine [extracellular space] -> ADP [cytosol] + H+ [cytosol] + L-isoleucine [cytosol] + phosphate [cytosol]. L-isoleucine transport via ABC system, encoded by ERR2221275.contigs.RAST.CDS.1450 or ERR2221275.contigs.RAST.CDS.1446 or ERR2221275.contigs.RAST.CDS.1448 or ERR2221275.contigs.RAST.CDS.1449 or ERR2221275.contigs.RAST.CDS.1447.
- H+ [extracellular space] + L-isoleucine [extracellular space] <-> H+ [cytosol] + L-isoleucine [cytosol]. L-isoleucine reversible transport via proton symport, encoded by ERR2221275.contigs.RAST.CDS.81 or (ERR2221275.contigs.RAST.CDS.1216 or ERR2221275.contigs.RAST.CDS.1215).
- ATP [cytosol] + H2O [cytosol] + Isethionic acid [extracellular space] -> ADP [cytosol] + H+ [cytosol] + Isethionic acid [cytosol] + phosphate [cytosol]. isethionate transport via ABC system, encoded by ERR2221275.contigs.RAST.CDS.728 and unknown gene and ERR2221275.contigs.RAST.CDS.731.
- ATP [cytosol] + H2O [cytosol] + Lactose [extracellular space] -> ADP [cytosol] + H+ [cytosol] + Lactose [cytosol] + phosphate [cytosol]. lactose transport via ABC system (import), no gene assigned.
- L-cysteate(1-) [extracellular space] + ATP [cytosol] + H2O [cytosol] -> L-cysteate(1-) [cytosol] + ADP [cytosol] + H+ [cytosol] + phosphate [cytosol]. L-cysteate transport via ABC system, encoded by unknown gene and ERR2221275.contigs.RAST.CDS.728 and ERR2221275.contigs.RAST.CDS.731.
- ATP [cytosol] + H2O [cytosol] + L-leucine [extracellular space] -> ADP [cytosol] + H+ [cytosol] + L-leucine [cytosol] + phosphate [cytosol]. L-leucine transport via ABC system, encoded by ERR2221275.contigs.RAST.CDS.1450 or ERR2221275.contigs.RAST.CDS.1446 or ERR2221275.contigs.RAST.CDS.1448 or ERR2221275.contigs.RAST.CDS.1449 or ERR2221275.contigs.RAST.CDS.1447.
- H+ [extracellular space] + L-leucine [extracellular space] <-> H+ [cytosol] + L-leucine [cytosol]. L-leucine reversible transport via proton symport, encoded by ERR2221275.contigs.RAST.CDS.81 or (ERR2221275.contigs.RAST.CDS.1216 or ERR2221275.contigs.RAST.CDS.1215).
- H+ [extracellular space] + L-lysine [cytosol] <-> H+ [cytosol] + L-lysine [extracellular space]. L-lysine transport out via proton antiport reversible, encoded by ERR2221275.contigs.RAST.CDS.350.
- H+ [extracellular space] + L-lactate [extracellular space] <-> H+ [cytosol] + L-lactate [cytosol]. L-Lactate Reversible Transport via Proton Symport, encoded by ERR2221275.contigs.RAST.CDS.1994.
- ATP [cytosol] + H2O [cytosol] + Maltohexaose [extracellular space] -> ADP [cytosol] + H+ [cytosol] + Maltohexaose [cytosol] + phosphate [cytosol]. maltohexaose transport via ABC system, encoded by ERR2221275.contigs.RAST.CDS.1170 or ERR2221275.contigs.RAST.CDS.1171.
- ATP [cytosol] + H2O [cytosol] + maltotriose [extracellular space] -> ADP [cytosol] + H+ [cytosol] + maltotriose [cytosol] + phosphate [cytosol]. Maltotriose transport via ABC system (EC 3.6.3), encoded by unknown genes and ERR2221275.contigs.RAST.CDS.1170 and ERR2221275.contigs.RAST.CDS.1171.
- ATP [cytosol] + H2O [cytosol] + Maltose [extracellular space] -> ADP [cytosol] + H+ [cytosol] + Maltose [cytosol] + phosphate [cytosol]. maltose transport via ABC system (EC 3.6.3.19), encoded by (unknown gene and ERR2221275.contigs.RAST.CDS.3166 and ERR2221275.contigs.RAST.CDS.3167) or ERR2221275.contigs.RAST.CDS.198 or (unknown gene and ERR2221275.contigs.RAST.CDS.1170 and ERR2221275.contigs.RAST.CDS.1171).
- Maltose [extracellular space] + Phosphoenolpyruvate [cytosol] -> Maltose 6-phosphate [cytosol] + Pyruvate [cytosol]. maltose transport via PEP:Pyr PTS, encoded by unknown genes and (ERR2221275.contigs.RAST.CDS.1946 or ERR2221275.contigs.RAST.CDS.1951).
- D-Mannose [extracellular space] + Phosphoenolpyruvate [cytosol] -> D-Mannose 6-phosphate [cytosol] + Pyruvate [cytosol]. D-mannose transport via PEP:Pyr PTS, encoded by (ERR2221275.contigs.RAST.CDS.1946 or ERR2221275.contigs.RAST.CDS.1951) and unknown gene and ERR2221275.contigs.RAST.CDS.2026 and ERR2221275.contigs.RAST.CDS.2028 and unknown gene.
- ATP [cytosol] + H2O [cytosol] + L-methionyl-L-alanine [extracellular space] -> ADP [cytosol] + H+ [cytosol] + L-methionyl-L-alanine [cytosol] + phosphate [cytosol]. L-methionyl-L-alanine transport via ABC system, encoded by (ERR2221275.contigs.RAST.CDS.543 or ERR2221275.contigs.RAST.CDS.1567 or ERR2221275.contigs.RAST.CDS.426) or ERR2221275.contigs.RAST.CDS.424 or (ERR2221275.contigs.RAST.CDS.1568 or ERR2221275.contigs.RAST.CDS.425 or ERR2221275.contigs.RAST.CDS.544) or (ERR2221275.contigs.RAST.CDS.547 or ERR2221275.contigs.RAST.CDS.984 or ERR2221275.contigs.RAST.CDS.422).
- ATP [cytosol] + H2O [cytosol] + D-Methionine [extracellular space] -> ADP [cytosol] + H+ [cytosol] + D-Methionine [cytosol] + phosphate [cytosol]. D-methionine transport via ABC system, encoded by ERR2221275.contigs.RAST.CDS.671 and unknown gene and ERR2221275.contigs.RAST.CDS.670.
- ATP [cytosol] + H2O [cytosol] + L-Methionine Sulfoxide [extracellular space] -> ADP [cytosol] + H+ [cytosol] + L-Methionine Sulfoxide [cytosol] + phosphate [cytosol]. L-methionine S-oxide transport via ABC system, encoded by unknown gene and ERR2221275.contigs.RAST.CDS.670 and ERR2221275.contigs.RAST.CDS.671.
- ATP [cytosol] + H2O [cytosol] + L-methionine-R-sulfoxide [extracellular space] -> ADP [cytosol] + H+ [cytosol] + L-methionine-R-sulfoxide [cytosol] + phosphate [cytosol]. L-methionine R-oxide transport via ABC system, encoded by ERR2221275.contigs.RAST.CDS.671 and unknown gene and ERR2221275.contigs.RAST.CDS.670.
- ATP [cytosol] + H2O [cytosol] + L-methionine [extracellular space] -> ADP [cytosol] + H+ [cytosol] + L-methionine [cytosol] + phosphate [cytosol]. L-methionine transport via ABC system, encoded by ERR2221275.contigs.RAST.CDS.671 and unknown gene and ERR2221275.contigs.RAST.CDS.670.
- Menaquinone 7 [extracellular space] -> Menaquinone 7 [cytosol]. Menaquinone secretion (menaquinone 7), no gene assigned.
- D-Mannitol [extracellular space] + Phosphoenolpyruvate [cytosol] -> D-Mannitol 1-phosphate [cytosol] + Pyruvate [cytosol]. mannitol transport via PEP:Pyr PTS, encoded by (ERR2221275.contigs.RAST.CDS.1951 or ERR2221275.contigs.RAST.CDS.1946) and unknown genes.
- H+ [extracellular space] + Mn2+ [extracellular space] -> H+ [cytosol] + Mn2+ [cytosol]. manganese transport in via proton symport, no gene assigned.
- ATP [cytosol] + H2O [cytosol] + 3-(n-Morpholino)Propanesulfonic Acid [extracellular space] -> ADP [cytosol] + H+ [cytosol] + 3-(n-Morpholino)Propanesulfonic Acid [cytosol] + phosphate [cytosol]. MOPS transport via ABC system, encoded by ERR2221275.contigs.RAST.CDS.731 and unknown gene and ERR2221275.contigs.RAST.CDS.728.
- ATP [cytosol] + H2O [cytosol] + methanesulfonate [extracellular space] -> ADP [cytosol] + H+ [cytosol] + methanesulfonate [cytosol] + phosphate [cytosol]. methanesulfonate transport via ABC system (periplasm), encoded by ERR2221275.contigs.RAST.CDS.731 and ERR2221275.contigs.RAST.CDS.728 and unknown gene.
- H+ [cytosol] + Nicotinate [cytosol] <-> H+ [extracellular space] + Nicotinate [extracellular space]. Nicotinic acid transport by proton symport reversible, no gene assigned.
- H+ [extracellular space] + Sodium [cytosol] <-> H+ [cytosol] + Sodium [extracellular space]. Sodium Proton Antiporter (H:Na Is 1:1), encoded by ERR2221275.contigs.RAST.CDS.2015 or (unknown gene and ERR2221275.contigs.RAST.CDS.2015).
- Ammonium [extracellular space] <-> Ammonium [cytosol]. Transport of Ammonium ion (EC 3.2.1.18), no gene assigned.
- NMN [extracellular space] -> NMN [cytosol]. NMN permease, encoded by ERR2221275.contigs.RAST.CDS.3022.
- O2 [extracellular space] -> O2 [cytosol]. O2 transport in via diffusion, no gene assigned.
- H+ [extracellular space] + octadecanoate (n-C18:0) [extracellular space] -> H+ [cytosol] + octadecanoate (n-C18:0) [cytosol]. Octadecanoate transport via proton symport, no gene assigned.
- ATP [cytosol] + H2O [cytosol] + Lead [cytosol] -> ADP [cytosol] + H+ [cytosol] + Lead [extracellular space] + phosphate [cytosol]. Lead (Pb+2) ABC transporter, encoded by ERR2221275.contigs.RAST.CDS.118 or ERR2221275.contigs.RAST.CDS.1558 or ERR2221275.contigs.RAST.CDS.1845 or ERR2221275.contigs.RAST.CDS.68 or ERR2221275.contigs.RAST.CDS.1847 or ERR2221275.contigs.RAST.CDS.1301 or ERR2221275.contigs.RAST.CDS.1551 or ERR2221275.contigs.RAST.CDS.1299.
- ATP [cytosol] + H2O [cytosol] + phosphate [extracellular space] -> ADP [cytosol] + H+ [cytosol] + 2 phosphate [cytosol]. phosphate transport via ABC system (EC 3.6.3.27), encoded by (ERR2221275.contigs.RAST.CDS.2265 or ERR2221275.contigs.RAST.CDS.2377) and (ERR2221275.contigs.RAST.CDS.2376 or ERR2221275.contigs.RAST.CDS.2266) and (ERR2221275.contigs.RAST.CDS.2375 or ERR2221275.contigs.RAST.CDS.2267) and (ERR2221275.contigs.RAST.CDS.2268 or ERR2221275.contigs.RAST.CDS.3357 or ERR2221275.contigs.RAST.CDS.2374).
- 3 Sodium [extracellular space] + phosphate [extracellular space] -> 3 Sodium [cytosol] + phosphate [cytosol]. PIt7ir, encoded by ERR2221275.contigs.RAST.CDS.3356 or ERR2221275.contigs.RAST.CDS.348.
- Sodium [extracellular space] + (R)-Pantothenate [extracellular space] -> Sodium [cytosol] + (R)-Pantothenate [cytosol]. Pantothenate sodium symporter, no gene assigned.
- Sodium [extracellular space] + L-proline [extracellular space] <-> Sodium [cytosol] + L-proline [cytosol]. proline transporter, encoded by ERR2221275.contigs.RAST.CDS.3272 or ERR2221275.contigs.RAST.CDS.1336.
- ATP [cytosol] + H2O [cytosol] + Putrescine [extracellular space] -> ADP [cytosol] + H+ [cytosol] + phosphate [cytosol] + Putrescine [cytosol]. Putrescine-ABC transport (EC 3.6.3.31), encoded by unknown gene and ERR2221275.contigs.RAST.CDS.1715 and unknown genes and ERR2221275.contigs.RAST.CDS.1713 and ERR2221275.contigs.RAST.CDS.1714.
- H+ [extracellular space] + Riboflavin [extracellular space] <-> H+ [cytosol] + Riboflavin [cytosol]. riboflavin transport in via proton symport reversible, encoded by ERR2221275.contigs.RAST.CDS.1445.
- Phosphoenolpyruvate [cytosol] + Salicin [extracellular space] -> Pyruvate [cytosol] + Salicin 6-phosphate [cytosol]. salicin transport via PEP:Pyr PTS, encoded by (ERR2221275.contigs.RAST.CDS.1946 or ERR2221275.contigs.RAST.CDS.1951) and unknown genes.
- Phosphoenolpyruvate [cytosol] + D-glucitol [extracellular space] -> Pyruvate [cytosol] + D-Sorbitol 6-phosphate [cytosol]. D sorbitol transport via PEPPyr PTS, encoded by unknown genes and (ERR2221275.contigs.RAST.CDS.1946 or ERR2221275.contigs.RAST.CDS.1951) and unknown genes.
- H+ [extracellular space] + L-serine [extracellular space] <-> H+ [cytosol] + L-serine [cytosol]. L-serine reversible transport via proton symport, no gene assigned.
- H+ [extracellular space] + sulfate [extracellular space] <-> H+ [cytosol] + sulfate [cytosol]. sulfate transport in via proton symport, encoded by ERR2221275.contigs.RAST.CDS.3055.
- ATP [cytosol] + H2O [cytosol] + Spermidine [extracellular space] -> ADP [cytosol] + H+ [cytosol] + phosphate [cytosol] + Spermidine [cytosol]. spermidine transport via ABC system (EC 3.6.3.31), encoded by unknown genes and ERR2221275.contigs.RAST.CDS.1715 and ERR2221275.contigs.RAST.CDS.1714 and unknown gene and ERR2221275.contigs.RAST.CDS.1713 and unknown gene.
- H+ [extracellular space] + Succinate [extracellular space] <-> H+ [cytosol] + Succinate [cytosol]. succinate transport via proton symport, no gene assigned.
- Phosphoenolpyruvate [cytosol] + Sucrose [extracellular space] -> Pyruvate [cytosol] + Sucrose 6-phosphate [cytosol]. sucrose transport via PEP:Pyr PTS (EC 2.7.1.69), encoded by unknown genes and (ERR2221275.contigs.RAST.CDS.1951 or ERR2221275.contigs.RAST.CDS.1946) and unknown gene.
- ATP [cytosol] + H2O [cytosol] + sulfoacetate [extracellular space] -> ADP [cytosol] + H+ [cytosol] + phosphate [cytosol] + sulfoacetate [cytosol]. sulfoacetate transport via ABC system, encoded by ERR2221275.contigs.RAST.CDS.731 and ERR2221275.contigs.RAST.CDS.728 and unknown gene.
- ATP [cytosol] + H2O [cytosol] + Taurine [extracellular space] -> ADP [cytosol] + H+ [cytosol] + phosphate [cytosol] + Taurine [cytosol]. taurine transport via ABC system (EC 3.6.3.36), encoded by ERR2221275.contigs.RAST.CDS.728 and unknown gene and ERR2221275.contigs.RAST.CDS.731.
- H+ [cytosol] + Thiamin [extracellular space] <-> H+ [extracellular space] + Thiamin [cytosol]. Thiamine Transport in via Proton Antiport, encoded by ERR2221275.contigs.RAST.CDS.2000.
- Phosphoenolpyruvate [cytosol] + Trehalose [extracellular space] -> Pyruvate [cytosol] + alpha,alpha-Trehalose 6-phosphate [cytosol]. trehalose transport via PEP:Pyr PTS (EC 2.7.1.69), encoded by (ERR2221275.contigs.RAST.CDS.1946 or ERR2221275.contigs.RAST.CDS.1951) and unknown genes.
- H+ [extracellular space] + L-tryptophan [extracellular space] <-> H+ [cytosol] + L-tryptophan [cytosol]. L-tryptophan reversible transport via proton symport, no gene assigned.
- H+ [extracellular space] + tetradecanoate (n-C14:0) [extracellular space] -> H+ [cytosol] + tetradecanoate (n-C14:0) [cytosol]. Tetradecanoate transport via proton symport, no gene assigned.
- H+ [extracellular space] + uracil [extracellular space] -> H+ [cytosol] + uracil [cytosol]. uracil transport in via proton symport, encoded by ERR2221275.contigs.RAST.CDS.2000 or ERR2221275.contigs.RAST.CDS.1650.
- ATP [cytosol] + H2O [cytosol] + L-valine [extracellular space] -> ADP [cytosol] + H+ [cytosol] + phosphate [cytosol] + L-valine [cytosol]. L-valine transport via ABC system, encoded by ERR2221275.contigs.RAST.CDS.1450 or ERR2221275.contigs.RAST.CDS.1446 or ERR2221275.contigs.RAST.CDS.1448 or ERR2221275.contigs.RAST.CDS.1449 or ERR2221275.contigs.RAST.CDS.1447.
- H+ [extracellular space] + L-valine [extracellular space] <-> H+ [cytosol] + L-valine [cytosol]. L-valine reversible transport via proton symport, encoded by ERR2221275.contigs.RAST.CDS.81 or (ERR2221275.contigs.RAST.CDS.1216 or ERR2221275.contigs.RAST.CDS.1215).
- H+ [extracellular space] + Xanthine [extracellular space] -> H+ [cytosol] + Xanthine [cytosol]. xanthine transport in via proton symport, encoded by ERR2221275.contigs.RAST.CDS.999 or ERR2221275.contigs.RAST.CDS.3310.
- L-glutamate [extracellular space] + Sodium [extracellular space] -> L-glutamate [cytosol] + Sodium [cytosol]. Major Facilitator (Mfs) Tcdb:2.A.18.6.3, encoded by ERR2221275.contigs.RAST.CDS.677 or ERR2221275.contigs.RAST.CDS.1739.
- L-arginine [extracellular space] + Ornithine [cytosol] <-> L-arginine [cytosol] + Ornithine [extracellular space]. Y+Lat2 Utilized Transport, encoded by ERR2221275.contigs.RAST.CDS.433 or ERR2221275.contigs.RAST.CDS.2113.
- Chloride [extracellular space] <-> Chloride [cytosol]. Major Facilitator(MFS) TCDB:2.A.1.14.6, encoded by ERR2221275.contigs.RAST.CDS.613.
- ATP [cytosol] + Cu2+ [extracellular space] + H2O [cytosol] -> ADP [cytosol] + Cu2+ [cytosol] + H+ [cytosol] + phosphate [cytosol]. Copper transport via ABC system (EC 3.6.3.4), encoded by ERR2221275.contigs.RAST.CDS.1558 or ERR2221275.contigs.RAST.CDS.118 or ERR2221275.contigs.RAST.CDS.1847 or ERR2221275.contigs.RAST.CDS.1301 or ERR2221275.contigs.RAST.CDS.1299 or ERR2221275.contigs.RAST.CDS.1551 or ERR2221275.contigs.RAST.CDS.1845 or ERR2221275.contigs.RAST.CDS.68.
- ATP [cytosol] + Cu2+ [cytosol] + H2O [cytosol] -> ADP [cytosol] + Cu2+ [extracellular space] + H+ [cytosol] + phosphate [cytosol]. Copper export via ATPase (EC 3.6.3, 3.6.3.4), encoded by ERR2221275.contigs.RAST.CDS.1845 or ERR2221275.contigs.RAST.CDS.68 or ERR2221275.contigs.RAST.CDS.1301 or ERR2221275.contigs.RAST.CDS.1551 or ERR2221275.contigs.RAST.CDS.1299 or ERR2221275.contigs.RAST.CDS.1847 or ERR2221275.contigs.RAST.CDS.118 or ERR2221275.contigs.RAST.CDS.1558.
- ATP [cytosol] + H2O [cytosol] + potassium [extracellular space] -> ADP [cytosol] + H+ [extracellular space] + potassium [cytosol] + phosphate [cytosol]. H+/K+ Gastric/Non-Gastric P-ATPase And ABC ATPase (EC 3.6.3.10, 3.6.3.12), encoded by ERR2221275.contigs.RAST.CDS.2240.
- potassium [extracellular space] <-> potassium [cytosol]. potassium transport via uniport reversible (facilitated diffusion), no gene assigned.
- H+ [extracellular space] + potassium [cytosol] -> H+ [cytosol] + potassium [extracellular space]. potassium proton antiporter irreversible, encoded by ERR2221275.contigs.RAST.CDS.2241 or (ERR2221275.contigs.RAST.CDS.719 or ERR2221275.contigs.RAST.CDS.2202) or (ERR2221275.contigs.RAST.CDS.718 or ERR2221275.contigs.RAST.CDS.2242 or ERR2221275.contigs.RAST.CDS.2201).
- H+ [extracellular space] + potassium [extracellular space] + Zinc [cytosol] <-> H+ [cytosol] + potassium [cytosol] + Zinc [extracellular space]. Zinc transport out via antiport, no gene assigned.
- ATP [cytosol] + H2O [cytosol] + magnesium [extracellular space] -> ADP [cytosol] + H+ [cytosol] + magnesium [cytosol] + phosphate [cytosol]. magnesium transport via ABC system (EC 3.6.3.2), no gene assigned.
- magnesium [cytosol] <-> magnesium [extracellular space]. magnesium transport in/out via permease (no H+), encoded by ERR2221275.contigs.RAST.CDS.2844.
- ATP [cytosol] + H2O [cytosol] + D-ribose [cytosol] -> ADP [cytosol] + H+ [cytosol] + phosphate [cytosol] + D-ribose [extracellular space]. D-ribose transport out via ABC system, encoded by (ERR2221275.contigs.RAST.CDS.2678 or ERR2221275.contigs.RAST.CDS.2412) and unknown gene and ERR2221275.contigs.RAST.CDS.2388 and unknown gene.
- ATP [cytosol] + H2O [cytosol] + D-ribose [extracellular space] -> ADP [cytosol] + H+ [cytosol] + phosphate [cytosol] + D-ribose [cytosol]. D-ribose transport via ABC system (EC 3.6.3.17), encoded by (ERR2221275.contigs.RAST.CDS.2678 or ERR2221275.contigs.RAST.CDS.2412) and ERR2221275.contigs.RAST.CDS.2388 and unknown genes.